Organism: Spelaeicoccus albus. Proteins placed by automatic annotation (unreviewed entries).

Sub-pathway: L-glutamate 5-semialdehyde from L-glutamate
Step 1 of 2: glutamate 5-kinase (EC 2.7.2.11). Genes: proB (BJY26_003212, A0A7Z0D4U6)
  L-glutamate + ATP = L-glutamyl 5-phosphate + ADP [RHEA:14877]
Step 2 of 2: glutamate-5-semialdehyde dehydrogenase (EC 1.2.1.41). Genes: proA (BJY26_003211, A0A7Z0D4W8)
  L-glutamate 5-semialdehyde + phosphate + NADP(+) = L-glutamyl 5-phosphate + NADPH + H(+) [RHEA:19541]

Sub-pathway: L-proline from L-glutamate 5-semialdehyde
Step 1 of 1: pyrroline-5-carboxylate reductase (EC 1.5.1.2). Genes: proC (BJY26_003705, A0A7Z0D5V5)
  L-proline + NAD(+) = (S)-1-pyrroline-5-carboxylate + NADH + 2 H(+) [RHEA:14105]
  L-proline + NADP(+) = (S)-1-pyrroline-5-carboxylate + NADPH + 2 H(+) [RHEA:14109]

Pathway: L-proline biosynthesis (amino-acid biosynthesis) in Spelaeicoccus albus.
